L-proline biosynthesis in Blastobotrys ciferrii

Class: Amino-acid biosynthesis. Proteins placed by automatic annotation (unreviewed entries).

Sub-pathway: L-glutamate 5-semialdehyde from L-glutamate
Step 2 of 2: glutamate-5-semialdehyde dehydrogenase (EC 1.2.1.41). Genes: TRICI_002903 (A0A642V4P3)
  L-glutamate 5-semialdehyde + phosphate + NADP(+) = L-glutamyl 5-phosphate + NADPH + H(+) [RHEA:19541]

Sub-pathway: L-glutamate 5-semialdehyde from L-ornithine
Step 1 of 1: ornithine aminotransferase (EC 2.6.1.13). Genes: TRICI_006438 (A0A642UH74)
  a 2-oxocarboxylate + L-ornithine = L-glutamate 5-semialdehyde + an L-alpha-amino acid [RHEA:13877]

Sub-pathway: L-proline from L-glutamate 5-semialdehyde
Step 1 of 1: pyrroline-5-carboxylate reductase (EC 1.5.1.2). Genes: TRICI_001126 (A0A642V9B5)
  L-proline + NADP(+) = (S)-1-pyrroline-5-carboxylate + NADPH + 2 H(+) [RHEA:14109]
